DTTP biosynthesis in Bacillus thuringiensis

Class: Pyrimidine metabolism. Proteins placed by automatic annotation (unreviewed entries).

Member: thymidylate synthase (EC 2.1.1.45). Genes: thyA (CAB88_10870, A0A1B1L522)
  dUMP + (6R)-5,10-methylene-5,6,7,8-tetrahydrofolate = 7,8-dihydrofolate + dTMP [RHEA:12104]
